Organism: Neotoma lepida. Proteins placed by automatic annotation (unreviewed entries).

Sub-pathway: D-glyceraldehyde 3-phosphate and beta-D-fructose 6-phosphate from D-ribose 5-phosphate and D-xylulose 5-phosphate (non-oxidative stage)
Step 2 of 3: transaldolase (EC 2.2.1.2). Genes: A6R68_00551 (A0A1A6GZU6)
  D-sedoheptulose 7-phosphate + D-glyceraldehyde 3-phosphate = D-erythrose 4-phosphate + beta-D-fructose 6-phosphate [RHEA:17053]

Sub-pathway: D-ribulose 5-phosphate from D-glucose 6-phosphate (oxidative stage)
Step 1 of 3: glucose-6-phosphate dehydrogenase (NADP(+)) (EC 1.1.1.49); glucose-6-phosphate dehydrogenase [NAD(P)(+)] (EC 1.1.1.363). Genes: A6R68_21419 (A0A1A6HPM5)
  D-glucose 6-phosphate + NADP(+) = 6-phospho-D-glucono-1,5-lactone + NADPH + H(+) [RHEA:15841]
Step 2 of 3: 6-phosphogluconolactonase (EC 3.1.1.31). Genes: A6R68_16967 (A0A1A6HEA1)
  6-phospho-D-glucono-1,5-lactone + H2O = 6-phospho-D-gluconate + H(+) [RHEA:12556]
Step 3 of 3: phosphogluconate dehydrogenase (NADP(+)-dependent, decarboxylating) (EC 1.1.1.44). Genes: A6R68_14005 (A0A1A6HA66)
  6-phospho-D-gluconate + NADP(+) = D-ribulose 5-phosphate + CO2 + NADPH [RHEA:10116]

Not placed at a step:
Other members. Genes: A6R68_02949 (A0A1A6GQC8), A6R68_02948 (A0A1A6GT54), A6R68_14024 (A0A1A6HCY3), A6R68_22741 (A0A1A6HZW7)

Pathway: pentose phosphate pathway (carbohydrate degradation) in Neotoma lepida.
